Pathway: Sulfur metabolism - Micrococcus luteus
KEGG pathway mlu00920
Organism: Micrococcus luteus (Prokaryotes > Bacteria > Actinomycetota > Micrococcus)
Derived from the reference map by orthology, which does not show that the pathway is active here.
Class: Metabolism > Energy metabolism

Sulfur is an essential element for life and the metabolism of organic sulfur compounds plays an important role in the global sulfur cycle. Sulfur occurs in various oxidation states ranging from +6 in sulfate to -2 in sulfide (H2S). Sulfate reduction can occur in both an energy consuming assimilatory pathway and an energy producing dissimilatory pathway. The assimilatory pathway, which is found in a wide range of organisms, produces reduced sulfur compounds for the biosynthesis of S-containing amino acids and does not lead to direct excretion of sulfide. In the dissimilatory pathway, which is restricted to obligatory anaerobic bacterial and archaeal lineages, sulfate (or sulfur) is the terminal electron acceptor of the respiratory chain producing large quantities of inorganic sulfide. Both pathways start from the activation of sulfate by reaction with ATP to form adenylyl sulfate (APS). In the assimilatory pathway APS is converted to 3'-phosphoadenylyl sulfate (PAPS) and then reduced to sulfite, and sulfite is further reduced to sulfide by the assimilatory sulfite reductase. In the dissimilatory pathway APS is directly reduced to sulfite, and sulfite is further reduced to sulfide by the dissimilatory sulfite reductase. The capacity for oxidation of sulfur is quite widespread among bacteria and archaea, comprising phototrophs and chemolithoautotrophs. The SOX (sulfur-oxidation) system is a well-known sulfur oxidation pathway and is found in both photosynthetic and non-photosynthetic sulfur-oxidizing bacteria. Green sulfur bacteria and purple sulfur bacteria carry out anoxygenic photosynthesis with reduced sulfur compounds such as sulfide and elemental sulfur, as well as thiosulfate (in some species with the SOX system), as the electron donor for photoautotrophic growth. In some chemolithoautotrophic sulfur oxidizers (such as Thiobacillus denitrificans), it has been suggested that dissimilatory sulfur reduction enzymes operate in the reverse direction, forming a sulfur oxidation pathway from sulfite to APS and then to sulfate.

Cysteine biosynthesis, serine => cysteine (module M00021, complete in this genome)
1. L-Serine => O-Acetyl-L-serine. L-Serine + Acetyl-CoA <=> O-Acetyl-L-serine + CoA (R00586, EC 2.3.1.30). Catalysed by serine O-acetyltransferase: Mlut_09440.
2. O-Acetyl-L-serine + Hydrogen sulfide => L-Cysteine. O-Acetyl-L-serine + Hydrogen sulfide <=> L-Cysteine + Acetate (R00897, EC 2.5.1.47). Catalysed by cysteine synthase: Mlut_09450.

Assimilatory sulfate reduction, sulfate => H2S (module M00176, partly present)
1. Sulfate <=> Adenylyl sulfate. ATP + Sulfate <=> Diphosphate + Adenylyl sulfate (R00529, EC 2.7.7.4). Catalysed by sulfate adenylyltransferase subunit 1: Mlut_09990; sulfate adenylyltransferase subunit 2: Mlut_09980.
2. Adenylyl sulfate => 3'-Phosphoadenylyl sulfate. Reaction R00509. No gene is listed for this step.
3. 3'-Phosphoadenylyl sulfate => Sulfite. Thioredoxin + 3'-Phosphoadenylyl sulfate <=> Thioredoxin disulfide + Sulfite + Adenosine 3',5'-bisphosphate (R02021, EC 1.8.4.8). Catalysed by phosphoadenosine phosphosulfate reductase: Mlut_09970.
4. Sulfite <=> Hydrogen sulfide. Hydrogen sulfide + 6 Oxidized ferredoxin + 3 H2O <=> Sulfite + 6 Reduced ferredoxin + 6 H+ (R00859, EC 1.8.7.1). Catalysed by sulfite reductase (ferredoxin): Mlut_09960.

Further reactions
- O-Succinyl-L-homoserine + Hydrogen sulfide => Succinate + L-Homocysteine. O-Succinyl-L-homoserine + Hydrogen sulfide <=> L-Homocysteine + Succinate (R01288, EC 2.5.1.48). Catalysed by cystathionine gamma-synthase: Mlut_17590, Mlut_20810.
- Thiosulfate => Sulfite. Thiosulfate + Cyanide ion <=> Sulfite + Thiocyanate (R01931, EC 2.8.1.1). Catalysed by thiosulfate/3-mercaptopyruvate sulfurtransferase: Mlut_07810, Mlut_10720.
- L-Homoserine => O-Succinyl-L-homoserine. Succinyl-CoA + L-Homoserine <=> CoA + O-Succinyl-L-homoserine (R01777, EC 2.3.1.46). Catalysed by homoserine O-acetyltransferase/O-succinyltransferase: Mlut_06050.
- Alkanesulfonate => Sulfite. Alkanesulfonate + Reduced FMN + Oxygen <=> Aldehyde + FMN + Sulfite + H2O (R07210, EC 1.14.14.5). Catalysed by FMN reductase: Mlut_07440.
- Methanesulfonic acid => Sulfite. Methanesulfonic acid + Reduced FMN + Oxygen <=> FMN + Sulfite + H2O + Formaldehyde (R10206, EC 1.14.14.34, 1.14.14.5). Catalysed by FMN reductase: Mlut_07440.

Other genes on the map
- Mlut_02450: ABC-type nitrate/sulfonate/bicarbonate transport system, permease component [K15554]
- Mlut_10010: ABC-type nitrate/sulfonate/bicarbonate transport system, permease component [K15554]
- Mlut_10000: ABC-type nitrate/sulfonate/bicarbonate transport system, ATPase component [K15555; EC 7.6.2.14]

Compounds on the reference map, across all species
Acetate; Succinate; 3'-Phosphoadenylyl sulfate; Adenosine 3',5'-bisphosphate; Sulfate; L-Serine; L-Methionine; Acetaldehyde; Sulfur; Sulfite; L-Cysteine; L-Homocysteine; Propanoate; Adenylyl sulfate; Taurine; L-Homoserine; Hydrogen sulfide; Thiosulfate; Methanethiol; Acrylic acid; Dimethyl sulfide; Propenoyl-CoA; O-Acetyl-L-serine; 3-Hydroxypropanoate; O-Succinyl-L-homoserine; 4-Methylthio-2-oxobutanoic acid; Trithionate; Tetrathionate; S-Methyl-L-methionine; 2-(Methylthio)ethanesulfonate; S,S-Dimethyl-beta-propiothetin; 3-(Methylthio)propanoate; Dimethyl sulfone; Dimethyl sulfoxide; Methanesulfonic acid; Alkanesulfonate; S-Sulfanylglutathione; Polysulfide; 3-(Methylthio)propanoyl-CoA; 3-(Methylthio)acryloyl-CoA; (2R)-2-Hydroxy-4-(methylsulfanyl)butanoate; (2R)-4-(Dimethylsulfaniumyl)-2-hydroxybutanoate; Protein-trisulfide; 3-Aminopropyl(dimethyl)sulfanium; 3-Dimethylsulfoniopropionaldehyde

Modules complete in this genome
- Cysteine biosynthesis, serine => cysteine (M00021)

Related pathways
- Glycine, serine and threonine metabolism; Cysteine and methionine metabolism; Propanoate metabolism; Methane metabolism; Other carbon fixation pathways
